L-homocysteine biosynthesis in Pedobacter yulinensis

Class: Amino-acid biosynthesis. Proteins placed by automatic annotation (unreviewed entries).

Sub-pathway: L-homocysteine from S-adenosyl-L-homocysteine
Step 1 of 1: adenosylhomocysteinase (EC 3.13.2.1). Genes: ahcY (C7T94_00410, A0A2T3HQ98)
  S-adenosyl-L-homocysteine + H2O = L-homocysteine + adenosine [RHEA:21708]
